Organism: Erythrobacter mangrovi. Proteins placed by automatic annotation (unreviewed entries).

Sub-pathway: CDP-diacylglycerol from sn-glycerol 3-phosphate
Step 3 of 3: phosphatidate cytidylyltransferase (EC 2.7.7.41). Genes: HQR01_07385 (A0A7D3XAZ5)
  a 1,2-diacyl-sn-glycero-3-phosphate + CTP + H(+) = a CDP-1,2-diacyl-sn-glycerol + diphosphate [RHEA:16229]

Pathway: CDP-diacylglycerol biosynthesis (phospholipid metabolism) in Erythrobacter mangrovi.
